Organism: Ohtaekwangia koreensis. Proteins placed by automatic annotation (unreviewed entries).

Sub-pathway: L-valine from pyruvate
Step 1 of 4: acetolactate synthase (EC 2.2.1.6). Genes: SAMN05660236_3657 (A0A1T5LQR2)
  2 pyruvate + H(+) = (2S)-2-acetolactate + CO2 [RHEA:25249]
Step 3 of 4: dihydroxy-acid dehydratase (EC 4.2.1.9). Genes: ilvD (SAMN05660236_3656, A0A1T5LPJ4)
  (2R)-2,3-dihydroxy-3-methylbutanoate = 3-methyl-2-oxobutanoate + H2O [RHEA:24809]
  (2R,3R)-2,3-dihydroxy-3-methylpentanoate = (S)-3-methyl-2-oxopentanoate + H2O [RHEA:27694]
Step 4 of 4: branched-chain-amino-acid transaminase (EC 2.6.1.42). Genes: ilvE (SAMN05660236_3655, A0A1T5LPK3)
  L-leucine + 2-oxoglutarate = 4-methyl-2-oxopentanoate + L-glutamate [RHEA:18321]
  L-isoleucine + 2-oxoglutarate = (S)-3-methyl-2-oxopentanoate + L-glutamate [RHEA:24801]
  L-valine + 2-oxoglutarate = 3-methyl-2-oxobutanoate + L-glutamate [RHEA:24813]
Step 4 of 4: branched-chain-amino-acid transaminase (EC 2.6.1.42). Genes: SAMN05660236_3686 (A0A1T5LRE8)
  L-valine + 2-oxoglutarate = 3-methyl-2-oxobutanoate + L-glutamate [RHEA:24813]
  L-isoleucine + 2-oxoglutarate = (S)-3-methyl-2-oxopentanoate + L-glutamate [RHEA:24801]
  L-leucine + 2-oxoglutarate = 4-methyl-2-oxopentanoate + L-glutamate [RHEA:18321]

Not placed at a step:
Other members. Genes: SAMN05660236_3659 (A0A1T5LQW9)

Pathway: L-valine biosynthesis (amino-acid biosynthesis) in Ohtaekwangia koreensis.
